# Cell cycle organisation > organelle division > plastid division > plastid-nucleoid partitioning factor (YLMG1)

Organism: Helianthus annuus
Source: MapMan bin assignment (PLAZA 5.0)

Genes assigned to this bin (1):
- HanXRQChr17g0556271

Identifier: 13.6.1.6
Parent bin: Cell cycle organisation > organelle division > plastid division
